Lipoprotein biosynthesis (signal peptide cleavage) in Methylocaldum marinum

Class: Protein modification. Proteins placed by automatic annotation (unreviewed entries).

Other members. Genes: lspA (sS8_3411, A0A250KZZ0)
